Organism: Coprobacter secundus subsp. similis. Proteins placed by automatic annotation (unreviewed entries).

Sub-pathway: D-xylulose 5-phosphate from L-arabinose (bacterial route)
Step 2 of 3: ribulokinase (EC 2.7.1.16). Genes: araB (Cop2CBH44_30640, A0A7G1I283)
  D-ribulose + ATP = D-ribulose 5-phosphate + ADP + H(+) [RHEA:17601]
  L-ribulose + ATP = L-ribulose 5-phosphate + ADP + H(+) [RHEA:22072]

Pathway: L-arabinose degradation via L-ribulose (carbohydrate degradation) in Coprobacter secundus subsp. similis.
